Phosphotransferase system (PTS) - Leptospira santarosai
KEGG pathway lst02060
Organism: Leptospira santarosai (Prokaryotes > Bacteria > Spirochaetota > Leptospira)
Derived from the reference map by orthology, which does not show that the pathway is active here.
Class: Environmental Information Processing > Membrane transport

## Genes
LSS_10888: phosphocarrier protein HPr [K02784]
